# Ckb
Organism: Rattus norvegicus (translated from human by orthology)
Evidence: text mining, prediction, high-throughput screens or automatic expansion of pathway diagrams; not curated as such by hand
Identifier: P07335
Protein name: Creatine kinase B-type

Text-mined or predicted regulation:
Transcription factors without a cited paper, each regulates transcription of Ckb: A0A8I5ZMQ8, E2f4, Egr1, Fos, Gata3, Tfap2c [PAZAR, DoRothEA confidence D]; A6I0N3, Foxp2, Mbd3 [ReMap, DoRothEA confidence D]; Nr3c1 [ENCODE-proximal]